Pathway: Glyoxylate and dicarboxylate metabolism - Xanthomonas hawaiiensis
KEGG pathway xha00630
Organism: Xanthomonas hawaiiensis (Prokaryotes > Bacteria > other Gammaproteobacteria > Xanthomonas)
The steps and any description are KEGG's general ones. This genome's genes are matched to them by orthology.
Only part of this genome's gene assignments is listed here.
Class: Metabolism > Carbohydrate metabolism

Glyoxylate cycle (module M00012, complete in this genome)
Step 1: Acetyl-CoA + Oxaloacetate <=> Citrate. Citrate + CoA <=> Acetyl-CoA + H2O + Oxaloacetate (R00351, EC 2.3.3.5). Catalysed by 2-methylcitrate synthase: prpC (PG878_05055).
Step 2: Citrate <=> cis-Aconitate. Citrate <=> cis-Aconitate + H2O (R01325, EC 4.2.1.3). Catalysed by aconitate hydratase 2 / 2-methylisocitrate dehydratase: acnB (PG878_11315); aconitate hydratase A / 2-methylisocitrate dehydratase: acnA (PG878_11360).
Step 3: cis-Aconitate <=> Isocitrate. Isocitrate <=> cis-Aconitate + H2O (R01900, EC 4.2.1.3). Catalysed by aconitate hydratase 2 / 2-methylisocitrate dehydratase: acnB; aconitate hydratase A / 2-methylisocitrate dehydratase: acnA.
Step 4: Isocitrate => Glyoxylate. Isocitrate <=> Succinate + Glyoxylate (R00479, EC 4.1.3.1). Catalysed by isocitrate/methylisocitrate lyase: aceA (PG878_01370).
Step 5: Acetyl-CoA + Glyoxylate <=> (S)-Malate. (S)-Malate + CoA <=> Acetyl-CoA + H2O + Glyoxylate (R00472, EC 2.3.3.9). Catalysed by malate synthase: aceB (PG878_01365).
Step 6: (S)-Malate <=> Oxaloacetate. Reaction R00342.

Further reactions
* Acetyl-CoA => Acetoacetyl-CoA. 2 Acetyl-CoA <=> CoA + Acetoacetyl-CoA (R00238, EC 2.3.1.9). Catalysed by acetyl-CoA C-acetyltransferase: PG878_01070.
* Hydrogen peroxide => Oxygen. 2 Hydrogen peroxide <=> Oxygen + 2 H2O (R00009, EC 1.11.1.6). Catalysed by catalase: katB (PG878_01840).
* Hydroxypyruvate => D-Glycerate. D-Glycerate + NAD+ <=> Hydroxypyruvate + NADH + H+ (R01388, EC 1.1.1.81). Catalysed by glyoxylate/hydroxypyruvate/2-ketogluconate reductase: PG878_14115.
* Hydroxypyruvate => D-Glycerate. D-Glycerate + NADP+ <=> Hydroxypyruvate + NADPH + H+ (R01392, EC 1.1.1.79, 1.1.1.81). Catalysed by glyoxylate/hydroxypyruvate/2-ketogluconate reductase: PG878_14115.
* Glycine => Ammonia. Glycine + Tetrahydrofolate + NAD+ <=> 5,10-Methylenetetrahydrofolate + Ammonia + CO2 + NADH + H+ (R01221, EC 1.4.1.27). Catalysed by glycine cleavage system P protein (glycine dehydrogenase): gcvP (PG878_05315); dihydrolipoyl dehydrogenase: lpdA (PG878_09170), lpdA (PG878_18260); glycine cleavage system T protein (aminomethyltransferase): gcvT (PG878_06710); glycine cleavage system H protein: gcvH (PG878_06715).
* Glycolate <=> Glyoxylate. Glycolate + NADP+ <=> Glyoxylate + NADPH + H+ (R00465, EC 1.1.1.79). Catalysed by glyoxylate/hydroxypyruvate/2-ketogluconate reductase: PG878_14115.
* D-Glycerate => 2-Phospho-D-glycerate. D-Glycerate + ATP <=> 2-Phospho-D-glycerate + ADP (R08572, EC 2.7.1.165). Catalysed by glycerate 2-kinase: PG878_00510.
* Acetate => Acetyl-CoA. ATP + Acetate + CoA <=> AMP + Diphosphate + Acetyl-CoA (R00235, EC 6.2.1.1). Catalysed by acetyl-CoA synthetase: acs (PG878_20320).
* N-Formylderivatives => Formate. N-Formyl-L-glutamate + H2O <=> Formate + L-Glutamate (R00525, EC 3.5.1.68). Catalysed by N-formylglutamate deformylase: hutG (PG878_09600).
* N-Formylderivatives => Formate. 10-Formyltetrahydrofolate + H2O <=> Formate + Tetrahydrofolate (R00944, EC 3.5.1.10). Catalysed by formyltetrahydrofolate deformylase: purU (PG878_19710).

Modules complete in this genome
* Glyoxylate cycle (M00012)
* Glycine cleavage system (M00621)
